Non-phosphorylated Entner-Doudoroff pathway in Jannaschia CCS1

Genome GCF_000013565.1 (Alphaproteobacteria); 9 of 11 orthologous groups present.

- Gdh, Glucose 1-dehydrogenase (COG1063; EC 1.1.1.47): JANN_RS00905 (WP_011453306.1, 325 aa), JANN_RS07100 (WP_011454524.1, 328 aa)
  (1) D-glucose + NADP(+) = D-glucono-1,5-lactone + NADPH + H(+). (2) D-glucose + NAD(+) = D-glucono-1,5-lactone + NADH + H(+)
- Gld, Glucose 1-dehydrogenase (COG2303; EC 1.1.5.9): JANN_RS07560 (WP_011454616.1, 556 aa), JANN_RS18645 (WP_011456797.1, 537 aa), JANN_RS19910 (WP_011457043.1, 528 aa), JANN_RS19920 (WP_011457045.1, 489 aa), JANN_RS21670 (WP_011453110.1, 528 aa)
  a quinone + D-glucose = D-glucono-1,5-lactone + a quinol
- Gnl, Gluconolactonase (COG3386; EC 3.1.1.17): JANN_RS19405 (WP_011456945.1, 283 aa)
  D-glucono-1,5-lactone + H2O = D-gluconate + H(+)
- GntF, Gluconate kinase (COG1070; EC 2.7.1.12): JANN_RS07080 (WP_011454520.1, 425 aa), JANN_RS10705 (WP_044006655.1, 497 aa), JANN_RS12180 (WP_011455528.1, 487 aa), JANN_RS13190 (WP_011455720.1, 456 aa), JANN_RS16510 (WP_044007691.1, 483 aa)
  D-gluconate + ATP = 6-phospho-D-gluconate + ADP + H(+)
- Gad, Gluconate dehydratase (COG4948; EC 4.2.1.39): JANN_RS01860 (WP_011453491.1, 317 aa), JANN_RS07140 (WP_011454532.1, 371 aa), JANN_RS08435 (WP_011454787.1, 406 aa), JANN_RS10655 (WP_011455225.1, 431 aa)
  D-gluconate = 2-dehydro-3-deoxy-D-gluconate + H2O
- CutA, Glyceraldehyde dehydrogenase large chain (COG1529; EC 1.2.99.8): JANN_RS04455 (WP_011454000.1, 698 aa), JANN_RS07360 (WP_011454576.1, 701 aa), JANN_RS08950 (WP_011454887.1, 788 aa), JANN_RS10610 (WP_011455216.1, 808 aa), JANN_RS14940 (WP_011456068.1, 792 aa), JANN_RS17535 (WP_011456579.1, 770 aa), JANN_RS21165 (WP_011457281.1, 746 aa)
  D-glyceraldehyde + A + H2O = (R)-glycerate + AH2 + H(+)
- CutB, Glyceraldehyde dehydrogenase medium chain (COG1319; EC 1.2.99.8): JANN_RS08955 (WP_044006577.1, 261 aa), JANN_RS10620 (WP_011455218.1, 284 aa), JANN_RS14950 (WP_011456070.1, 273 aa)
  D-glyceraldehyde + A + H2O = (R)-glycerate + AH2 + H(+)
- CutC, Glyceraldehyde dehydrogenase small chain (COG2080; EC 1.2.99.8): JANN_RS04450 (WP_011453999.1, 149 aa), JANN_RS08940 (WP_011454885.1, 161 aa), JANN_RS10615 (WP_011455217.1, 164 aa), JANN_RS14945 (WP_011456069.1, 157 aa), JANN_RS21160 (WP_011457280.1, 152 aa)
  D-glyceraldehyde + A + H2O = (R)-glycerate + AH2 + H(+)
- GckA, Glycerate 2-kinase (COG2379; EC 2.7.1.165): JANN_RS19895 (WP_011457040.1, 407 aa)
  (R)-glycerate + ATP = (2R)-2-phosphoglycerate + ADP + H(+)
Not found in this genome: GntK (COG3265), GarK (COG1929)
